Biotin biosynthesis in Microvirga lotononidis

Class: Cofactor biosynthesis. Proteins placed by automatic annotation (unreviewed entries).

Sub-pathway: 7,8-diaminononanoate from 8-amino-7-oxononanoate (SAM route)
Step 1 of 1: adenosylmethionine--8-amino-7-oxononanoate transaminase (EC 2.6.1.62). Genes: bioA (MicloDRAFT_00006560, I4Z3G1)
  (8S)-8-amino-7-oxononanoate + S-adenosyl-L-methionine = S-adenosyl-4-methylsulfanyl-2-oxobutanoate + (7R,8S)-7,8-diammoniononanoate [RHEA:16861]

Sub-pathway: biotin from 7,8-diaminononanoate
Step 1 of 2: dethiobiotin synthase (EC 6.3.3.3). Genes: bioD (MicloDRAFT_00006550, I4Z3G0)
  (7R,8S)-7,8-diammoniononanoate + CO2 + ATP = (4R,5S)-dethiobiotin + ADP + phosphate + 3 H(+) [RHEA:15805]
  (7R,8S)-8-amino-7-(carboxyamino)nonanoate + ATP = (4R,5S)-dethiobiotin + ADP + phosphate + H(+) [RHEA:63684]
Step 2 of 2: biotin synthase (EC 2.8.1.6). Genes: bioB (MicloDRAFT_00006530, I4Z3F8)
  (4R,5S)-dethiobiotin + (sulfur carrier)-SH + 2 reduced [2Fe-2S]-[ferredoxin] + 2 S-adenosyl-L-methionine = (sulfur carrier)-H + biotin + 2 5'-deoxyadenosine + 2 L-methionine + 2 oxidized [2Fe-2S]-[ferredoxin] [RHEA:22060]

Not placed at a step:
Member. Genes: bioZ (MicloDRAFT_00006570, I4Z3G2)
  glutaryl-CoA + malonyl-[ACP] + H(+) = 3-oxo-6-carboxyhexanoyl-[ACP] + CO2 + CoA [RHEA:67904]
  malonyl-[ACP] + an acyl-CoA + H(+) = a 3-oxoacyl-[ACP] + CO2 + CoA [RHEA:44448]
